Organism: Salvia hispanica

Inferred computationally, by protein orthology, from the curated rice pathway; names of forms and residue numbers follow that pathway's proteins.

Steps:

Step 1: syn-copalyl diphosphate->stemar-13-ene
Reaction: syn-copalyl diphosphate → stemar-13-ene
Compartment: plastid stroma
Enzyme or catalyst: g25891
Where:
  syn-copalyl diphosphate = 5alpha,9beta,10alpha-labda-8(20),13-dien-15-yl diphosphate

Genes (1): g25891

These steps make up the pathway: Oryzalexin S biosynthesis
Plant Reactome R-SHI-1119521; GO: diterpene phytoalexin biosynthetic process (GO:0051502)

Parent pathway: Secondary metabolism